Metabolic network rhea_CHLTE of Chlorobaculum tepidum (strain ATCC 49652 / DSM 12025 / NBRC 103806 / TLS) (Chlorobium tepidum): one group of reactions.

- carotenoid phi-ring synthase: 2 AH2 + a carotenoid phi-end derivative <=> 2 A + a carotenoid beta-end derivative [generic compartment 1]. Genes: CT0323
- ferredoxin:protochlorophyllide reductase (ATP-dependent): reduced 2[4Fe-4S]-[ferredoxin] + 2 ATP + protochlorophyllide a + 2 H2O <=> oxidized 2[4Fe-4S]-[ferredoxin] + chlorophyllide a + 2 ADP + 2 phosphate [generic compartment 1]. Genes: CT2151 or CT2150 or CT2152

Group: Oxidoreductases: acting on the CH-CH group of donors (EC 1.3)
